L-histidine biosynthesis in Pukyongia salina

Class: Amino-acid biosynthesis. Proteins placed by automatic annotation (unreviewed entries).

Sub-pathway: L-histidine from 5-phospho-alpha-D-ribose 1-diphosphate
Step 1 of 9: ATP phosphoribosyltransferase (EC 2.4.2.17). Genes: hisG (C5O00_13040, A0A2S0HZI1)
  1-(5-phospho-beta-D-ribosyl)-ATP + diphosphate = 5-phospho-alpha-D-ribose 1-diphosphate + ATP [RHEA:18473]
Step 3 of 9: phosphoribosyl-AMP cyclohydrolase (EC 3.5.4.19); phosphoribosyl-ATP diphosphatase (EC 3.6.1.31). Genes: hisI (C5O00_13005, A0A2S0I196)
  1-(5-phospho-beta-D-ribosyl)-5'-AMP + H2O = 1-(5-phospho-beta-D-ribosyl)-5-[(5-phospho-beta-D-ribosylamino)methylideneamino]imidazole-4-carboxamide [RHEA:20049]
  1-(5-phospho-beta-D-ribosyl)-ATP + H2O = 1-(5-phospho-beta-D-ribosyl)-5'-AMP + diphosphate + H(+) [RHEA:22828]
Step 4 of 9: 1-(5-phosphoribosyl)-5-[(5-phosphoribosylamino)methylideneamino]imidazole-4-carboxamide isomerase (EC 5.3.1.16). Genes: hisA (C5O00_13015, A0A2S0I0Q1)
  1-(5-phospho-beta-D-ribosyl)-5-[(5-phospho-beta-D-ribosylamino)methylideneamino]imidazole-4-carboxamide = 5-[(5-phospho-1-deoxy-D-ribulos-1-ylimino)methylamino]-1-(5-phospho-beta-D-ribosyl)imidazole-4-carboxamide [RHEA:15469]
Step 5 of 9: imidazole glycerol-phosphate synthase (EC 4.3.2.10). Genes: hisF (C5O00_13010, A0A2S0HZD8)
  5-[(5-phospho-1-deoxy-D-ribulos-1-ylimino)methylamino]-1-(5-phospho-beta-D-ribosyl)imidazole-4-carboxamide + L-glutamine = D-erythro-1-(imidazol-4-yl)glycerol 3-phosphate + 5-amino-1-(5-phospho-beta-D-ribosyl)imidazole-4-carboxamide + L-glutamate + H(+) [RHEA:24793]
Step 5 of 9: imidazole glycerol-phosphate synthase (EC 4.3.2.10); glutaminase (EC 3.5.1.2). Genes: hisH (C5O00_13020, A0A2S0HZM2)
  5-[(5-phospho-1-deoxy-D-ribulos-1-ylimino)methylamino]-1-(5-phospho-beta-D-ribosyl)imidazole-4-carboxamide + L-glutamine = D-erythro-1-(imidazol-4-yl)glycerol 3-phosphate + 5-amino-1-(5-phospho-beta-D-ribosyl)imidazole-4-carboxamide + L-glutamate + H(+) [RHEA:24793]
  L-glutamine + H2O = L-glutamate + NH4(+) [RHEA:15889]
Step 6 of 9: imidazoleglycerol-phosphate dehydratase (EC 4.2.1.19); histidinol-phosphatase (EC 3.1.3.15). Genes: hisB (C5O00_13025, A0A2S0HZE8)
  D-erythro-1-(imidazol-4-yl)glycerol 3-phosphate = 3-(imidazol-4-yl)-2-oxopropyl phosphate + H2O [RHEA:11040]
  L-histidinol phosphate + H2O = L-histidinol + phosphate [RHEA:14465]
Step 7 of 9: histidinol-phosphate transaminase (EC 2.6.1.9). Genes: hisC (C5O00_13030, A0A2S0HZI2)
  L-histidinol phosphate + 2-oxoglutarate = 3-(imidazol-4-yl)-2-oxopropyl phosphate + L-glutamate [RHEA:23744]
Step 9 of 9: histidinol dehydrogenase (EC 1.1.1.23). Genes: hisD (C5O00_13035, A0A2S0HZC1)
  L-histidinol + 2 NAD(+) + H2O = L-histidine + 2 NADH + 3 H(+) [RHEA:20641]
